A KEGG organism pathway
Organism: Cyanistes caeruleus (blue tit) (Eukaryotes > Animals > Birds > Passeriformes)
Projected from a reference pathway through KEGG orthologs, so not all of it need apply to this organism.

Interactions and regulation (reference wiring, genes placed by orthology)
* CDC42 activates PARD6B/PARD6G/111922459 [PARD6].
* PARD6B/PARD6G/111922459 [PARD6] binds PALS1 and PRKCI/PRKCZ.
* PRKCI/PRKCZ binds AMOT/AMOTL1/AMOTL2.
* PRKCI/PRKCZ activates PARD3 and LLGL1/LLGL2 by phosphorylation.
* AMOT/AMOTL1/AMOTL2 inhibits ARHGAP17.
* ARHGAP17 inhibits CDC42 and RAC1.
* PARD3 inhibits TIAM1.
* TIAM1 activates RAC1.
* LLGL1/LLGL2 binds DLG1 and SCRIB.
* PALS1 binds MPP4, PATJ and MPDZ.
* PATJ binds AMOT/AMOTL1/AMOTL2.
* MPDZ binds AMOT/AMOTL1/AMOTL2.
* PPP2CB group (PPP2CB, PPP2CA, PPP2R2D, PPP2R2B, PPP2R2C, PPP2R2A, 111942682 [PPP2C]) inhibits PRKCI/PRKCZ by dephosphorylation.
* NF2/111937720 [NF2] inhibits AMOT/AMOTL1/AMOTL2.
* CLDN34 group (CLDN34, CLDN1, CLDN16, CLDN22, CLDN11, CLDN2, CLDN14, CLDN18, CLDN23, CLDN3, CLDN20, CLDN10, CLDN19, CLDN25, CLDN12, 111945302 [CLDN], 111933776 [CLDN], 111937918 [CLDN], 111938575 [CLDN]) binds CLDN34 group.
* CLDN34 group binds TJP3, PARD3 and TJP1.
* TJP3 binds PATJ.
* TJP1 binds TJAP1.
* TJAP1 binds the complex of DLG3 + DLG2.
* TJP1 binds CGNL1.
* JAM2/JAM3 binds JAM2/JAM3.
* JAM2/JAM3 binds PARD3 and TJP1.
* POPDC1 binds POPDC1.
* POPDC1 binds TJP1.
* RHOA activates GATA4/111927487 [GATA4].
* GATA4/111927487 [GATA4] induces expression of CLDN34 group.
* NEDD4/NEDD4L ubiquitinates DLG3.
* MARVELD3/111923861 [MARVELD3] binds MARVELD3/111923861 [MARVELD3].
* MARVELD3/111923861 [MARVELD3] inhibits MAP3K1.
* MAP3K1 activates MAPK10/MAPK9/MAPK8 by phosphorylation.
* MAPK10/MAPK9/MAPK8 activates JUN by phosphorylation.
* JUN induces expression of 111935266 [CD1]/111935267 [CD1].
* CFTR binds TJP1 and NHERF1.
* TJP1 inhibits YBX3.
* NHERF1 binds EZR/RDX/MSN.
* EZR/RDX/MSN binds ACTG1/ACTB.
* HSPA4 inhibits TJP1.
* YBX3 activates CCND1.
* YBX3 induces expression of PCNA.
* YBX3 represses expression of ERBB2 and RUNX1.
* Calcium cation activates MAP3K5.
* MAP3K5 activates MAP2K7.
* MAP2K7 activates MAPK10/MAPK9/MAPK8.
* MAPK10/MAPK9/MAPK8 activates SRC.
* SRC activates TJP1 by phosphorylation.
* PRKCE activates EZR/RDX/MSN by phosphorylation.
* TJP1 binds CTTN/HCLS1.
* CTTN/HCLS1 binds ACTR2 group (ACTR2, ACTR3, ACTR3B, ARPC5, ARPC4, ARPC3, ARPC1A, ARPC2), ACTG1/ACTB and WHAMM.
* The complex of ACTR2 group + ACTG1/ACTB + WHAMM binds ACTR2 group.
* PARD3 activates PATJ.
* IGSF5 binds IGSF5.
* IGSF5 binds MAGI1.
* MAGI1 binds SYNPO and ACTN1/ACTN4.
* ACTN1/ACTN4 binds MICALL2.
* MICALL2 binds RAB8A/RAB8B.
* RAPGEF6 activates RAP1A.
* RAP1A indirectly activates ITGB1.
* PRKCI/PRKCZ inhibits EPB41L4B by phosphorylation.
* PRKCI/PRKCZ binds PARD6B/PARD6G/111922459 [PARD6].
* PRKCI/PRKCZ activates STK11 by phosphorylation.
* EPB41L4B activates ARHGEF18.
* ARHGEF18 activates RHOA.
* ARHGEF18 binds PATJ.
* RHOA activates ROCK1/ROCK2.
* ROCK1/ROCK2 activates MYL2.
* STK11 activates PRKAA2 group (PRKAA2, PRKAA1, PRKAB1, PRKAB2, PRKAG3, PRKAG2, 111943390 [PRKAG]) by phosphorylation.
* STK11 activates ARHGEF18.
* PRKAA2 group indirectly activates MYL2 by phosphorylation.
* MYL2 activates MYH9 group (MYH9, MYH11, MYH10, MYL9, 111923992 [MYL12]).
* ACTG1/ACTB binds SYNPO and ACTN1/ACTN4.
* MARVELD2 binds MARVELD2.
* MARVELD2 binds TJP1 and TUBA4A group (TUBA4A, TUBAL3, TUBA8, 111946108 [TUBA], 111933232 [TUBA], 111940573 [TUBA]).
* TUBA4A group activates CDC42.
* CDC42 activates WHAMM.
* WHAMM binds ACTR2 group and ACTG1/ACTB.
* ACTR2 group binds ACTG1/ACTB.
* TJP1 binds TUBA4A group.
* AFDN binds TJP1/TJP2 and RAP1A.
* TJP1/TJP2 binds RAPGEF2.
* RAPGEF2 activates RAP2C.
* RAP2C inhibits RHOA.

Genes
* CLDN34 (111922803): claudin-34 [K06087]
* CLDN1 (111933454): claudin-1 [K06087]
* CLDN16 (111933455): claudin-16 [K06087]
* CLDN22 (111927945): claudin-22-like [K06087]
* CLDN11 (111933324): claudin-11 [K06087]
* 111945302: claudin-3-like [K06087]
* CLDN2 (111922604): claudin-2 [K06087]
* CLDN14 (111928684): claudin-14 [K06087]
* CLDN18 (111933707): claudin-18 isoform X1 [K06087]
* 111933776: claudin-19-like isoform X1 [K06087]
* CLDN23 (111942022): claudin-23 [K06087]
* CLDN3 (111937917): claudin-3 [K06087]
* 111937918: claudin-4-like [K06087]
* CLDN20 (111926728): claudin-20 [K06087]
* CLDN10 (111944880): claudin-10 [K06087]
* 111938575: claudin-16-like [K06087]
* CLDN19 (111938576): claudin-19 [K06087]
* CLDN25 (111939379): putative claudin-24 [K06087]
* CLDN12 (111924205): claudin-12 [K06087]
* JAM2 (111940916): junctional adhesion molecule B isoform X1 [K06735]
* JAM3 (111939341): junctional adhesion molecule C [K06785]
* POPDC1 (111927105): blood vessel epicardial substance isoform X1 [K21108]
* CDC42 (111938571): cell division control protein 42 homolog isoform X1 [K04393]
* PARD6B (111938429): partitioning defective 6 homolog beta [K06093]
* 111922459: partitioning defective 6 homolog beta-like [K06093]
* PARD6G (111925308): partitioning defective 6 homolog gamma [K06093]
* PALS1 (111930301): MAGUK p55 subfamily member 5 [K06091]
* MPP4 (111931993): LOW QUALITY PROTEIN: MAGUK p55 subfamily member 4 [K21109]
* TJP3 (111940338): LOW QUALITY PROTEIN: tight junction protein ZO-3 [K06097]
* PATJ (111932980): inaD-like protein isoform X1 [K06092]
* MPDZ (111940849): multiple PDZ domain protein [K06095]
* PRKCZ (111938628): protein kinase C zeta type isoform X1 [K18952; EC 2.7.11.13]
* PRKCI (111933322): protein kinase C iota type isoform X1 [K06069; EC 2.7.11.13]
* AMOT (111929215): angiomotin [K16819]
* AMOT (111928518): angiomotin-like [K16819]
* AMOTL1 (111924527): angiomotin-like protein 1 [K06104]
* AMOTL2 (111933717): LOW QUALITY PROTEIN: angiomotin-like protein 2 [K06104]
* ARHGAP17 (111936300): rho GTPase-activating protein 17 [K20638]
* RAC1 (111936023): ras-related C3 botulinum toxin substrate 1 [K04392]
* NF2 (111936667): merlin isoform X1 [K16684]
* 111937720: merlin-like isoform X1 [K16684]
* LLGL1 (111936146): lethal(2) giant larvae protein homolog 1 [K06094]
* LLGL2 (111937310): lethal(2) giant larvae protein homolog 2 isoform X1 [K06094]
* DLG1 (111933478): disks large homolog 1 isoform X1 [K12076]
* SCRIB (111924046): protein scribble homolog isoform X1 [K16175]
* PPP2CB (111928993): serine/threonine-protein phosphatase 2A catalytic subunit beta isoform [K04382; EC 3.1.3.16]
* PPP2CA (111935602): serine/threonine-protein phosphatase 2A catalytic subunit alpha isoform [K04382; EC 3.1.3.16]
* 111942682: serine/threonine-protein phosphatase 2A catalytic subunit beta isoform-like [K04382; EC 3.1.3.16]
* PPP2R2D (111931658): serine/threonine-protein phosphatase 2A 55 kDa regulatory subunit B delta isoform [K04354]
* PPP2R2B (111935427): serine/threonine-protein phosphatase 2A 55 kDa regulatory subunit B beta isoform [K04354]
* PPP2R2C (111928208): protein phosphatase 2, regulatory subunit B, gamma isoform X1 [K04354]
* PPP2R2A (111938800): serine/threonine-protein phosphatase 2A 55 kDa regulatory subunit B alpha isoform isoform X1 [K04354]
* PARD3 (111924082): partitioning defective 3 homolog isoform X1 [K04237]
* TIAM1 (111942402): T-lymphoma invasion and metastasis-inducing protein 1 [K05731]
* TJP1 (111934185): tight junction protein ZO-1 isoform X1 [K05701]
* TJAP1 (111926959): tight junction-associated protein 1 isoform X1 [K06105]
* DLG2 (111925133): disks large homolog 2 isoform X1 [K12075]
* DLG3 (111929365): disks large homolog 3 isoform X1 [K21098]
* NEDD4 (111934152): E3 ubiquitin-protein ligase NEDD4 isoform X1 [K10591; EC 2.3.2.26]
* NEDD4L (111941142): E3 ubiquitin-protein ligase NEDD4-like isoform X1 [K13305; EC 2.3.2.26]
* CGNL1 (111934163): cingulin-like protein 1 isoform X1 [K21110]
* RHOA (111935135): transforming protein RhoA [K04513]
* 111927487: transcription factor GATA-4-like [K09183]
* GATA4 (111927488): transcription factor GATA-4 [K09183]
* 111923861: MARVEL domain-containing protein 3-like [K21099]
* MARVELD3 (111945252): MARVEL domain-containing protein 3 [K21099]
* MAP3K1 (111941445): mitogen-activated protein kinase kinase kinase 1 isoform X1 [K04416; EC 2.7.11.25]
* MAPK10 (111928823): mitogen-activated protein kinase 10 isoform X1 [K04440; EC 2.7.11.24]
* MAPK9 (111935562): mitogen-activated protein kinase 9 isoform X1 [K04440; EC 2.7.11.24]
* MAPK8 (111931141): mitogen-activated protein kinase 8 isoform X1 [K04440; EC 2.7.11.24]
* JUN (111932998): transcription factor AP-1 [K04448]
* 111935266: T-cell surface glycoprotein CD1b-3-like [K06448]
* 111935267: T-cell surface glycoprotein CD1b-3-like [K06448]
* CFTR (111937028): cystic fibrosis transmembrane conductance regulator [K05031; EC 5.6.1.6]
* YBX3 (111929432): Y-box-binding protein 3 [K06099]
* PCNA (111945849): proliferating cell nuclear antigen [K04802]
* CCND1 (111930656): G1/S-specific cyclin-D1 [K04503]
* ERBB2 (111944944): receptor tyrosine-protein kinase erbB-2-like [K05083; EC 2.7.10.1]
* RUNX1 (111929229): runt-related transcription factor 1 [K08367]
* HSPA4 (111935809): heat shock 70 kDa protein 4 [K09489]
* NHERF1 (111937341): Na(+)/H(+) exchange regulatory cofactor NHE-RF1 [K13365]
* EZR (111926753): ezrin isoform X1 [K08007]
* RDX (111924017): radixin isoform X1 [K05762]
* MSN (111928621): moesin isoform X1 [K05763]
* PRKCE (111927602): protein kinase C epsilon type isoform X1 [K18050; EC 2.7.11.13]
* ACTG1 (111946142): actin, cytoplasmic 2-like [K05692]
* ACTB (111936114): actin, cytoplasmic 1 [K05692]
* CACNA1D (111935128): voltage-dependent L-type calcium channel subunit alpha-1D isoform X1 [K04851]
* MAP3K5 (111926799): mitogen-activated protein kinase kinase kinase 5 [K04426; EC 2.7.11.25]
* MAP2K7 (111922673): dual specificity mitogen-activated protein kinase kinase 7 [K04431; EC 2.7.12.2]
* SRC (111938254): proto-oncogene tyrosine-protein kinase Src isoform X1 [K05704; EC 2.7.10.2]
* CTTN (111930651): src substrate cortactin isoform X1 [K06106]
* HCLS1 (111923205): hematopoietic lineage cell-specific protein isoform X1 [K06106]
* ACTR2 (111926525): actin-related protein 2 isoform X1 [K17260]
* ACTR3 (111932300): actin-related protein 3 [K18584]
* ACTR3B (111925497): actin-related protein 3B [K18584]
* ARPC1A (111936119): actin-related protein 2/3 complex subunit 1A isoform X1 [K05757]
* ARPC2 (111932194): actin-related protein 2/3 complex subunit 2 [K05758]
* ARPC3 (111936381): actin-related protein 2/3 complex subunit 3 [K05756]
* ARPC4 (111935039): actin-related protein 2/3 complex subunit 4 [K05755]
* ARPC5 (111932550): actin-related protein 2/3 complex subunit 5 [K05754]
* WHAMM (111934083): WASP homolog-associated protein with actin, membranes and microtubules [K20479]
* PRKACB (111932863): cAMP-dependent protein kinase catalytic subunit beta isoform X1 [K04345; EC 2.7.11.11]
* ARHGEF18 (111940343): rho guanine nucleotide exchange factor 18 isoform X1 [K21066]
* ROCK1 (111924950): rho-associated protein kinase 1 isoform X1 [K04514; EC 2.7.11.39]
* ROCK2 (111925960): rho-associated protein kinase 2 isoform X1 [K17388; EC 2.7.11.39]
* MYL2 (111936417): myosin regulatory light chain 2, ventricular/cardiac muscle isoform [K10351]
* EPB41L4B (111925343): band 4.1-like protein 4B [K21111]
* STK11 (111940414): serine/threonine-protein kinase STK11 [K07298; EC 2.7.11.1]
* PRKAA2 (111933012): 5'-AMP-activated protein kinase catalytic subunit alpha-2 isoform X1 [K07198; EC 2.7.11.31]
* PRKAA1 (111941521): 5'-AMP-activated protein kinase catalytic subunit alpha-1 [K07198; EC 2.7.11.31]
* PRKAB1 (111936584): 5'-AMP-activated protein kinase subunit beta-1 isoform X1 [K07199]
* PRKAB2 (111932675): 5'-AMP-activated protein kinase subunit beta-2 isoform X1 [K07199]
* PRKAG3 (111932182): 5'-AMP-activated protein kinase subunit gamma-3 isoform X1 [K07200]
* PRKAG2 (111925442): 5'-AMP-activated protein kinase subunit gamma-2 [K07200]
* 111943390: 5'-AMP-activated protein kinase subunit gamma-1-like [K07200]
* MYH9 (111935545): myosin-9 [K10352]
* MYH11 (111935975): myosin-11 isoform X1 [K10352]
* MYH10 (111937190): myosin-10 isoform X1 [K10352]
* MYL9 (111938346): myosin regulatory light polypeptide 9 [K12755]
* 111923992: myosin regulatory light chain 2, smooth muscle minor isoform isoform X1 [K12757]
* IGSF5 (111929135): immunoglobulin superfamily member 5 isoform X1 [K06786]
* MAGI1 (111934990): membrane-associated guanylate kinase, WW and PDZ domain-containing protein 1 isoform X1 [K05631]
* SYNPO (111935533): synaptopodin [K21112]
* ACTN1 (111930279): alpha-actinin-1 isoform X1 [K05699]
* ACTN4 (111942417): uncharacterized protein LOC111942417 [K05699]
* MICALL2 (111936277): MICAL-like protein 2 [K21068]
* RAB8A (111940188): ras-related protein Rab-8A isoform X1 [K07901]
* RAB8B (111934324): ras-related protein Rab-8B-like [K07902]
* RAPGEF6 (111935616): rap guanine nucleotide exchange factor 6-like isoform X1 [K08020]
* RAP1A (111939824): ras-related protein Rap-1A [K04353]
* ITGB1 (111924368): integrin beta-1 [K05719]
* AFDN (111926920): afadin isoform X1 [K05702]
* TJP2 (111940611): tight junction protein ZO-2 isoform X1 [K06098]
* RAPGEF2 (111927874): rap guanine nucleotide exchange factor 2 isoform X1 [K08018]
* RAP2C (111945948): ras-related protein Rap-2c [K07839]
* MARVELD2 (111941221): MARVEL domain-containing protein 2 [K17291]
* 111946108: tubulin alpha-8 chain [K07374]
* TUBA4A (111932170): tubulin alpha-4A chain isoform X1 [K07374]
* TUBAL3 (111923169): tubulin alpha chain-like 3 isoform X1 [K07374]
* 111933232: tubulin alpha-3 chain [K07374]
* TUBA8 (111928101): tubulin alpha-8 chain [K07374]
* 111940573: LOW QUALITY PROTEIN: tubulin alpha-1B chain-like [K07374]

The pathway described above: Tight junction - Cyanistes caeruleus (blue tit)
KEGG pathway ccae04530
Class: Cellular Processes > Cellular community - eukaryotes
